One subsystem of Hydrogenophaga_aromaticivorans_glc_nh3 (FreilichLab/Supplementary_methanogenesis), a genome-scale metabolic model of Hydrogenophaga aromaticivorans: 7 reactions and 4 genes.
The model file names no subsystems; reactions are grouped by the subsystem or pathway that their identifiers have in BiGG, VMH, KEGG or MetaCyc, so a group may be only a fragment of its pathway.

reaction | equation | compartment | EC | gene rule | PMID
cis 2 Chloro 4 carboxymethylenebut 2 en 1 4 olide cis trans isomerase | cis-2-Chlorodienelactone ⇌ trans-2-Chlorodienelactone | cytosol_0 | 5.2.1.10 | fig_6666666_941697_peg_924 | -
rxn03706 | 4-Chlorocatechol + O2 ⇌ H+ + 5-Chloro-2-hydroxymuconic semialdehyde | cytosol_0 | 1.13.11.2 | fig_6666666_941697_peg_3579 or fig_6666666_941697_peg_4356 or fig_6666666_941697_peg_3595 | -
phenol hydroxylase | Benzene + H+ + NADH + O2 → Phenol + NAD + H2O | cytosol_0 | - | - | -
phenol hydroxylase | Phenol + H+ + NADH + O2 → Catechol + NAD + H2O | cytosol_0 | 1.14.13.M20 | - | -
Reaction Added from: gene association: original name:Protoanemonin lactonohydrolase added from:Rhodoferax_SEED_model | Protoanemonin + H2O ⇌ H+ + cis-Acetylacrylate | cytosol_0 | 3.1.1.45 | - | -
benzene,NADH:oxygene 1,2-oxidoreductase | Benzene + H+ + NADH + O2 → NAD + cis-Benzeneglycol | cytosol_0 | 1.14.12.3 | - | -
cis-1,2-dihydrobenzene-1,2-diol:NAD+ oxidoreductase | NAD + cis-Benzeneglycol → H+ + NADH + Catechol | cytosol_0 | 1.3.1.19 | - | -

Subsystem: Chlorocyclohexane and chlorobenzene degradation